A KEGG organism pathway
Organism: Clostridium tetani 12124569 (Prokaryotes > Bacteria > Clostridia > Clostridium)
The steps and any description are KEGG's general ones. This genome's genes are matched to them by orthology.

## Reactions
- Acetyl-CoA <=> Acetoacetyl-CoA. 2 Acetyl-CoA <=> CoA + Acetoacetyl-CoA (R00238, EC 2.3.1.9). Catalysed by acetyl-CoA C-acetyltransferase: BN906_00325.
- Pyruvate => Acetyl-CoA. 2 Reduced ferredoxin + Acetyl-CoA + CO2 + 2 H+ <=> 2 Oxidized ferredoxin + Pyruvate + CoA (R01196, EC 1.2.7.1). Catalysed by pyruvate ferredoxin oxidoreductase alpha subunit: porA (BN906_02773); pyruvate ferredoxin oxidoreductase beta subunit: porB (BN906_02772); pyruvate ferredoxin oxidoreductase delta subunit: porD (BN906_02774); pyruvate ferredoxin oxidoreductase gamma subunit: porC (BN906_02775); pyruvate-ferredoxin/flavodoxin oxidoreductase: BN906_01235, BN906_01886.
- Butanal => Butanoyl-CoA. Butanal + CoA + NAD+ <=> Butanoyl-CoA + NADH + H+ (R01172, EC 1.2.1.10). Catalysed by acetaldehyde dehydrogenase (acetylating): BN906_01594, eutE (BN906_02360); acetaldehyde dehydrogenase / alcohol dehydrogenase: BN906_01473.
- Butanoyl-CoA <=> Butanoylphosphate. Butanoyl-CoA + Orthophosphate <=> CoA + Butanoylphosphate (R01174, EC 2.3.1.19). Catalysed by phosphate butyryltransferase: BN906_02795.
- Butanoyl-CoA => Crotonoyl-CoA. Butanoyl-CoA + FAD <=> FADH2 + Crotonoyl-CoA (R01175, EC 1.3.8.1). Catalysed by butyryl-CoA dehydrogenase: BN906_00506, BN906_00744, BN906_02282.
- Butanoic acid <=> Butanoylphosphate. ATP + Butanoic acid <=> ADP + Butanoylphosphate (R01688, EC 2.7.2.7). Catalysed by butyrate kinase: BN906_02794.
- Crotonoyl-CoA <=> (S)-3-Hydroxybutanoyl-CoA. (S)-3-Hydroxybutanoyl-CoA <=> Crotonoyl-CoA + H2O (R03026, EC 4.2.1.150). Catalysed by short-chain-enoyl-CoA hydratase: BN906_00508, BN906_02665.
- (S)-3-Hydroxybutanoyl-CoA <=> Acetoacetyl-CoA. (S)-3-Hydroxybutanoyl-CoA + NADP+ <=> Acetoacetyl-CoA + NADPH + H+ (R01976, EC 1.1.1.157). Catalysed by 3-hydroxybutyryl-CoA dehydrogenase: BN906_02660.
- (R)-3-Hydroxybutanoyl-CoA <=> Crotonoyl-CoA. (R)-3-Hydroxybutanoyl-CoA <=> Crotonoyl-CoA + H2O (R03027, EC 4.2.1.55). Catalysed by 3-hydroxybutyryl-CoA dehydratase: maoC (BN906_00740).
- Butanal <=> 1-Butanol. Butanal + NADH + H+ <=> 1-Butanol + NAD+ (R03544, EC 1.1.1.-). Catalysed by butanol dehydrogenase: BN906_00431.
- Butanal <=> 1-Butanol. Butanal + NADPH + H+ <=> 1-Butanol + NADP+ (R03545, EC 1.1.1.-). Catalysed by butanol dehydrogenase: BN906_00431.
- 4-Hydroxybutanoic acid <=> 4-Hydroxybutyryl-CoA. 4-Hydroxybutanoic acid + Acetyl-CoA <=> 4-Hydroxybutyryl-CoA + Acetate (R05336, EC 2.8.3.-). Catalysed by 4-hydroxybutyrate CoA-transferase: BN906_00511.

## Compounds on the reference map, across all species
Pyruvate; Acetyl-CoA; L-Glutamate; 2-Oxoglutarate; Succinate; Succinyl-CoA; Fumarate; Methanol; Butanoyl-CoA; Acetoacetate; Acetone; Succinate semialdehyde; Butanoic acid; Acetoacetyl-CoA; 4-Aminobutanoate; (S)-3-Hydroxy-3-methylglutaryl-CoA; (R)-Malate; Diacetyl; (R)-Acetoin; Crotonoyl-CoA; 4-Hydroxybutanoic acid; (R)-3-Hydroxybutanoate; (S)-3-Hydroxybutanoyl-CoA; Maleic acid; Butanal; (S)-Acetoin; Propan-2-ol; Vinylacetyl-CoA; Glutaconyl-1-CoA; Butanoylphosphate; 2-Hydroxyglutarate; (R,R)-Butane-2,3-diol; (S,S)-Butane-2,3-diol; 2-Hydroxyglutaryl-CoA; (R)-3-Hydroxybutanoyl-CoA; (R)-3-((R)-3-Hydroxybutanoyloxy)butanoate; (S)-2-Acetolactate; 1-Butanol; Poly-beta-hydroxybutyrate; 3-Butynoate; 3-Butyn-1-al; 3-Butyn-1-ol; 4-Hydroxybutyryl-CoA; Methyl acetate; meso-2,3-Butanediol; Propane; Butane

This pathway is Butanoate metabolism - Clostridium tetani 12124569.
KEGG pathway ctet00650
Class: Metabolism > Carbohydrate metabolism

## Related pathways
- Glycolysis / Gluconeogenesis; Citrate cycle (TCA cycle); Alanine, aspartate and glutamate metabolism; Arginine and proline metabolism; Pyruvate metabolism; Vitamin B6 metabolism
